Piscirickettsia salmonis Psal-103

Carbohydrate-active enzymes of this genome, by CAZy family (locus or protein name [GenBank protein]).
Taxonomy ID: 1238
Lineage: cellular organisms; Bacteria; Pseudomonadati; Pseudomonadota; Gammaproteobacteria; Thiotrichales; Piscirickettsiaceae; Piscirickettsia
Glycoside Hydrolases (GH) in 12 proteins; GlycosylTransferases (GT) in 22 proteins; Carbohydrate Esterases (CE) in 2 proteins; Carbohydrate-Binding Modules (CBM) in 2 proteins

GH3
  Psal103_00050 [QGP41454.1]
  Psal103_01159 (NagZ) [QGP42534.1]
GH17
  Psal103_01261 [QGP42632.1]
GH23
  Psal103_01415 (SlT) [QGP42783.1]
GH23+CBM50+CBM50+CBM50+CBM50+CBM50
  Psal103_01500 (MltD) [QGP42867.1]
GH32
  Psal103_01030 (SacA) [QGP42405.1]
GH73
  Psal103_02078 (FlgJ) [QGP43427.1]
GH103
  Psal103_02861 (MltB) [QGP44186.1]
GHnc
  Psal103_01955 [QGP43311.1]
  Psal103_01818 [QGP43177.1]
  Psal103_01252 [QGP42624.1]
  Psal103_00706 [QGP42090.1]
GT2
  Psal103_00735 (HyaD) [QGP42119.1]
  Psal103_00104 [QGP41505.1]
  Psal103_00734 [QGP42118.1]
  Psal103_02388 (ArnC) [QGP43732.1]
  Psal103_03165 [QGP44477.1]
GT4
  Psal103_00462 [QGP41850.1]
  Psal103_00459 (MfpsA) [QGP41849.1]
  Psal103_00107 [QGP41508.1]
  Psal103_00106 [QGP41507.1]
GT9
  Psal103_00732 (RfaF) (fragment) [QGP42116.1]
  Psal103_00733 (RfaC) [QGP42117.1]
GT19
  Psal103_00793 (LpxB) [QGP42176.1]
GT28
  Psal103_00017 (MurG) [QGP41422.1]
GT30
  Psal103_00737 (WaaA) [QGP42121.1]
GT41
  Psal103_01198 [QGP42571.1]
  Psal103_01207 [QGP42580.1]
GT51
  Psal103_03000 (MrcB) [QGP44321.1]
  Psal103_03129 (MrcA) [QGP44441.1]
GT83
  Psal103_02391 (ArnT) [QGP43735.1]
GT119
  Psal103_00016 (FtsW) [QGP41421.1]
  Psal103_02862 (MrdB) [QGP44187.1]
GTnc
  Psal103_00477 (PseG) [QGP41865.1]
CE4
  Psal103_02853 [QGP44178.1]
CE11
  Psal103_00023 (LpxC) [QGP41428.1]
CBM50
  Psal103_01853 (AmiC) [QGP43211.1]